L-phenylalanine biosynthesis in Pseudooceanicola nitratireducens

Class: Amino-acid biosynthesis. Proteins placed by automatic annotation (unreviewed entries).

Sub-pathway: phenylpyruvate from prephenate
Step 1 of 1: prephenate dehydratase (EC 4.2.1.51). Genes: SAMN05421762_0550 (A0A1I1I8Z4)
  prephenate + H(+) = 3-phenylpyruvate + CO2 + H2O [RHEA:21648]
